Lipoprotein biosynthesis (diacylglyceryl transfer) in Peribacillus simplex

Class: Protein modification. Proteins placed by automatic annotation (unreviewed entries).

Member: phosphatidylglycerol--prolipoprotein diacylglyceryl transferase (EC 2.5.1.145). Genes: lgt (AS888_14355, A0A109MZP8)
  L-cysteinyl-[prolipoprotein] + a 1,2-diacyl-sn-glycero-3-phospho-(1'-sn-glycerol) = an S-1,2-diacyl-sn-glyceryl-L-cysteinyl-[prolipoprotein] + sn-glycerol 1-phosphate + H(+) [RHEA:56712]
